Pathway: ABC transporters - Candidatus Hepatoplasma vulgare
KEGG pathway hvu02010
Organism: Candidatus Hepatoplasma vulgare (Prokaryotes > Bacteria > Mycoplasmatota > Hepatoplasma)
Genes are placed on KEGG's reference pathway by orthology. The organism may not use every step.
Class: Environmental Information Processing > Membrane transport

## Interactions and regulation (reference wiring, genes placed by orthology)
  Key: -> activation, -| inhibition, => induced expression, =| repressed expression, --- binding, -+- dissociation, ..> indirect effect, -/- lost interaction, ... state change.
  Orthophosphate is linked to the complex of HPAVJP_2050 [pstB] + HPAVJP_2040 [pstC] (relation type not given)
  Oligopeptide is linked to the complex of HPAVJP_5400 [oppD] + HPAVJP_5410 [oppC] (relation type not given)
  Adenosine/Inosine/Uridine is linked to the complex of HPAVJP_5720 [nupC] + HPAVJP_5740 [nupA] + HPAVJP_5730 [nupB] (relation type not given)
  Cobalt ion is linked to HPAVJP_4970 [cbiO] (relation type not given)
  Nickel is linked to HPAVJP_4970 [cbiO] (relation type not given)
  Biotin is linked to the complex of ecfT + HPAVJP_4980 [ecfA1] (relation type not given)

## Genes
  HPAVJP_5730: hypothetical protein [K23535]
  HPAVJP_5720: ABC transporter permease [K23536]
  HPAVJP_5740: ABC transporter ATP-binding protein [K23537]
  HPAVJP_2040: hypothetical protein [K02037]
  HPAVJP_2050: hypothetical protein [K02036; EC 7.3.2.1]
  HPAVJP_5410: hypothetical protein [K15582]
  HPAVJP_5400: hypothetical protein [K15583]
  HPAVJP_4970: hypothetical protein [K02006]
  ecfT (HPAVJP_4940): energy-coupling factor transporter transmembrane protein EcfT [K16785]
  HPAVJP_4980: energy-coupling factor transporter ATPase [K16786; EC 7.-.-.-]
